Organism: Dictyobacter aurantiacus. Proteins placed by automatic annotation (unreviewed entries).

Member: anhydro-N-acetylmuramic acid kinase (EC 2.7.1.170). Genes: anmK (KDAU_05180, A0A401Z8N0)
  1,6-anhydro-N-acetyl-beta-muramate + ATP + H2O = N-acetyl-D-muramate 6-phosphate + ADP + H(+) [RHEA:24952]

Pathway: peptidoglycan recycling (cell wall biogenesis) in Dictyobacter aurantiacus.
